Organism: Micromonospora aurantiaca ATCC 27029, genome GCF_000145235.1 (Actinomycetota); 3 of 18 orthologous groups of one pathway present.

- VirB4, Type IV secretion system ATPase VirB4 (COG3451): MICAU_RS09075 (WP_174361777.1, 584 aa), MICAU_RS29310 (WP_013288978.1, 1125 aa), MICAU_RS30480 (WP_013289203.1, 595 aa)
- VirD4, Type IV secretion/DNA transfer system ATPase VirD4/TraG/TraD (COG3505): MICAU_RS09070 (WP_013284998.1, 836 aa)
- TraF, Type IV secretion/DNA transfer system protease TraF (COG4959): MICAU_RS06980 (WP_013284592.1, 294 aa)
Not found in this genome: VirB1 (COG6031), VirB2 (COG3838), VirB3 (COG3702), VirB5 (COG6032), VirB6 (COG3704), VirB7 (COG6033), VirB8 (COG3736), VirB9 (COG3504), VirB10 (COG2948), VirB11 (COG0630), VirD2 (COG3843), VirJ (COG3946), TrbD (COG5268), TrbF (COG3701), TrbL (COG3846)

Pathway or system: Type IV secretion system.
